Purine metabolism - Serratia plymuthica AS9
KEGG pathway srr00230
Organism: Serratia plymuthica AS9 (Prokaryotes > Bacteria > Enterobacteria > Serratia)
Projected from a reference pathway through KEGG orthologs, so not all of it need apply to this organism.
Class: Metabolism > Nucleotide metabolism

[De novo purine biosynthesis, PRPP + glutamine => IMP (module M00048, complete in this genome)]
(1) 5-Phospho-alpha-D-ribose 1-diphosphate + L-Glutamine => 5-Phosphoribosylamine. 5-Phosphoribosylamine + Diphosphate + L-Glutamate <=> L-Glutamine + 5-Phospho-alpha-D-ribose 1-diphosphate + H2O (R01072, EC 2.4.2.14). Catalysed by amidophosphoribosyltransferase: SerAS9_3526.
(2) 5-Phosphoribosylamine => 5'-Phosphoribosylglycinamide. ATP + 5-Phosphoribosylamine + Glycine <=> ADP + Orthophosphate + 5'-Phosphoribosylglycinamide (R04144, EC 6.3.4.13). Catalysed by phosphoribosylamine---glycine ligase: SerAS9_0254.
(3) 5'-Phosphoribosylglycinamide => 5'-Phosphoribosyl-N-formylglycinamide. 10-Formyltetrahydrofolate + 5'-Phosphoribosylglycinamide <=> Tetrahydrofolate + 5'-Phosphoribosyl-N-formylglycinamide (R04325, EC 2.1.2.2). Catalysed by phosphoribosylglycinamide formyltransferase 1: SerAS9_3732. Alternatively: Formate + ATP + 5'-Phosphoribosylglycinamide <=> ADP + Orthophosphate + 5'-Phosphoribosyl-N-formylglycinamide (R06974, EC 6.3.1.21). Catalysed by phosphoribosylglycinamide formyltransferase 2: SerAS9_2900.
(4) 5'-Phosphoribosyl-N-formylglycinamide => 2-(Formamido)-N1-(5'-phosphoribosyl)acetamidine. ATP + 5'-Phosphoribosyl-N-formylglycinamide + L-Glutamine + H2O <=> ADP + Orthophosphate + 2-(Formamido)-N1-(5'-phosphoribosyl)acetamidine + L-Glutamate (R04463, EC 6.3.5.3). Catalysed by phosphoribosylformylglycinamidine synthase: SerAS9_3846.
(5) 2-(Formamido)-N1-(5'-phosphoribosyl)acetamidine => Aminoimidazole ribotide. ATP + 2-(Formamido)-N1-(5'-phosphoribosyl)acetamidine <=> ADP + Orthophosphate + Aminoimidazole ribotide (R04208, EC 6.3.3.1). Catalysed by phosphoribosylformylglycinamidine cyclo-ligase: SerAS9_3731.
(6) Aminoimidazole ribotide => 5-Carboxyamino-1-(5-phospho-D-ribosyl)imidazole. ATP + Aminoimidazole ribotide + HCO3- <=> ADP + Orthophosphate + 5-Carboxyamino-1-(5-phospho-D-ribosyl)imidazole (R07404, EC 6.3.4.18). Catalysed by 5-(carboxyamino)imidazole ribonucleotide synthase: SerAS9_1091.
(7) 5-Carboxyamino-1-(5-phospho-D-ribosyl)imidazole <=> 1-(5-Phospho-D-ribosyl)-5-amino-4-imidazolecarboxylate (R07405, EC 5.4.99.18). Catalysed by 5-(carboxyamino)imidazole ribonucleotide mutase: SerAS9_1092.
(8) 1-(5-Phospho-D-ribosyl)-5-amino-4-imidazolecarboxylate <=> 1-(5'-Phosphoribosyl)-5-amino-4-(N-succinocarboxamide)-imidazole. ATP + 1-(5-Phospho-D-ribosyl)-5-amino-4-imidazolecarboxylate + L-Aspartate <=> ADP + Orthophosphate + 1-(5'-Phosphoribosyl)-5-amino-4-(N-succinocarboxamide)-imidazole (R04591, EC 6.3.2.6). Catalysed by phosphoribosylaminoimidazole-succinocarboxamide synthase: SerAS9_3700.
(9) 1-(5'-Phosphoribosyl)-5-amino-4-(N-succinocarboxamide)-imidazole <=> 1-(5'-Phosphoribosyl)-5-amino-4-imidazolecarboxamide. 1-(5'-Phosphoribosyl)-5-amino-4-(N-succinocarboxamide)-imidazole <=> Fumarate + 1-(5'-Phosphoribosyl)-5-amino-4-imidazolecarboxamide (R04559, EC 4.3.2.2). Catalysed by adenylosuccinate lyase: SerAS9_1971.
(10) 1-(5'-Phosphoribosyl)-5-amino-4-imidazolecarboxamide => 1-(5'-Phosphoribosyl)-5-formamido-4-imidazolecarboxamide. 10-Formyltetrahydrofolate + 1-(5'-Phosphoribosyl)-5-amino-4-imidazolecarboxamide <=> Tetrahydrofolate + 1-(5'-Phosphoribosyl)-5-formamido-4-imidazolecarboxamide (R04560, EC 2.1.2.3). Catalysed by phosphoribosylaminoimidazolecarboxamide formyltransferase / IMP cyclohydrolase: SerAS9_0255.
(11) 1-(5'-Phosphoribosyl)-5-formamido-4-imidazolecarboxamide <=> IMP. IMP + H2O <=> 1-(5'-Phosphoribosyl)-5-formamido-4-imidazolecarboxamide (R01127, EC 3.5.4.10). Catalysed by phosphoribosylaminoimidazolecarboxamide formyltransferase / IMP cyclohydrolase: SerAS9_0255.

[Adenine ribonucleotide degradation, AMP => Urate (module M00958, complete in this genome)]
(1) AMP => IMP. Reaction R00181. No gene is listed for this step.
(2) IMP => Inosine. IMP + H2O <=> Inosine + Orthophosphate (R01126, EC 3.1.3.5, 3.1.3.-). Catalysed by 5'-nucleotidase: SerAS9_1196; 5'/3'-nucleotidase: SerAS9_0753; 5'-nucleotidase / UDP-sugar diphosphatase: SerAS9_1075; GMP/IMP 5'-nucleotidase: SerAS9_4706.
(3) From the substrate of step 1: AMP => Adenosine. AMP + H2O <=> Adenosine + Orthophosphate (R00183, EC 3.1.3.5). Catalysed by 5'-nucleotidase: SerAS9_1196; 5'/3'-nucleotidase: SerAS9_0753; 5'-nucleotidase / UDP-sugar diphosphatase: SerAS9_1075.
(4) Adenosine => Inosine. Adenosine + H2O <=> Inosine + Ammonia (R01560, EC 3.5.4.4). Catalysed by adenosine deaminase: SerAS9_2205; purine-nucleoside/S-methyl-5'-thioadenosine phosphorylase / adenosine deaminase: SerAS9_0809.
(5) Inosine <=> Hypoxanthine. Inosine + Orthophosphate <=> Hypoxanthine + alpha-D-Ribose 1-phosphate (R01863, EC 2.4.2.1). Catalysed by purine-nucleoside phosphorylase: SerAS9_4370; purine-nucleoside phosphorylase: SerAS9_0604; purine-nucleoside/S-methyl-5'-thioadenosine phosphorylase / adenosine deaminase: SerAS9_0809; purine/pyrimidine-nucleoside phosphorylase: SerAS9_0948.
(6) Hypoxanthine => Xanthine. Hypoxanthine + NAD+ + H2O <=> Xanthine + NADH + H+ (R01768, EC 1.17.1.4). Catalysed by xanthine dehydrogenase small subunit: SerAS9_2255; xanthine dehydrogenase large subunit: SerAS9_2256.
(7) Xanthine => Urate. Xanthine + NAD+ + H2O <=> Urate + NADH + H+ (R02103, EC 1.17.1.4). Catalysed by xanthine dehydrogenase small subunit: SerAS9_2255; xanthine dehydrogenase large subunit: SerAS9_2256.

[Guanine ribonucleotide biosynthesis, IMP => GDP,GTP (module M00050, complete in this genome)]
(1) IMP => Xanthosine 5'-phosphate. IMP + NAD+ + H2O <=> Xanthosine 5'-phosphate + NADH + H+ (R01130, EC 1.1.1.205). Catalysed by IMP dehydrogenase: SerAS9_3800.
(2) Xanthosine 5'-phosphate => GMP. ATP + Xanthosine 5'-phosphate + Ammonia <=> AMP + Diphosphate + GMP (R01230, EC 6.3.5.2). Catalysed by GMP synthase (glutamine-hydrolysing): SerAS9_4421, SerAS9_2569, SerAS9_3799. Alternatively: ATP + Xanthosine 5'-phosphate + L-Glutamine + H2O <=> AMP + Diphosphate + GMP + L-Glutamate (R01231, EC 6.3.5.2). Catalysed by GMP synthase (glutamine-hydrolysing): SerAS9_4421, SerAS9_2569, SerAS9_3799.
(3) GMP <=> GDP. ATP + GMP <=> ADP + GDP (R00332, EC 2.7.4.8). Catalysed by guanylate kinase: SerAS9_4953.
(4) GDP <=> GTP. ATP + GDP <=> ADP + GTP (R00330, EC 2.7.4.6). Catalysed by nucleoside-diphosphate kinase: SerAS9_3817.

[Adenine ribonucleotide biosynthesis, IMP => ADP,ATP (module M00049, complete in this genome)]
(1) IMP => N6-(1,2-Dicarboxyethyl)-AMP. GTP + IMP + L-Aspartate <=> GDP + Orthophosphate + N6-(1,2-Dicarboxyethyl)-AMP (R01135, EC 6.3.4.4). Catalysed by adenylosuccinate synthase: SerAS9_0375.
(2) N6-(1,2-Dicarboxyethyl)-AMP => AMP. N6-(1,2-Dicarboxyethyl)-AMP <=> Fumarate + AMP (R01083, EC 4.3.2.2). Catalysed by adenylosuccinate lyase: SerAS9_1971.
(3) AMP <=> ADP. ATP + AMP <=> 2 ADP (R00127, EC 2.7.4.3). Catalysed by adenylate kinase: SerAS9_1067.
(4) ADP <=> ATP. ATP + NDP <=> ADP + Nucleoside triphosphate (R00331, EC 2.7.4.6). Catalysed by nucleoside-diphosphate kinase: SerAS9_3817.

[Deoxyribonucleotide biosynthesis, ADP/GDP/CDP/UDP => dATP/dGTP/dCTP/dUTP (module M00053, complete in this genome)]
(1) ADP => dADP. dADP + Thioredoxin disulfide + H2O <=> Thioredoxin + ADP (R02017, EC 1.17.4.1). Catalysed by ribonucleoside-diphosphate reductase alpha chain: SerAS9_3467, SerAS9_3916; ribonucleoside-diphosphate reductase beta chain: SerAS9_3468, SerAS9_3917.
(2) dADP <=> dATP. ATP + dADP <=> ADP + dATP (R01137, EC 2.7.4.6). Catalysed by nucleoside-diphosphate kinase: SerAS9_3817.
(3) New starting compound: GDP => dGDP. dGDP + Thioredoxin disulfide + H2O <=> GDP + Thioredoxin (R02019, EC 1.17.4.1). Catalysed by ribonucleoside-diphosphate reductase alpha chain: SerAS9_3467, SerAS9_3916; ribonucleoside-diphosphate reductase beta chain: SerAS9_3468, SerAS9_3917.
(4) dGDP <=> dGTP. ATP + dGDP <=> ADP + dGTP (R01857, EC 2.7.4.6). Catalysed by nucleoside-diphosphate kinase: SerAS9_3817.
(5) New starting compound: CDP => dCDP. dCDP + Thioredoxin disulfide + H2O <=> Thioredoxin + CDP (R02024, EC 1.17.4.1). Catalysed by ribonucleoside-diphosphate reductase alpha chain: SerAS9_3467, SerAS9_3916; ribonucleoside-diphosphate reductase beta chain: SerAS9_3468, SerAS9_3917.
(6) dCDP => dCTP. ATP + dCDP <=> ADP + dCTP (R02326, EC 2.7.4.6). Catalysed by nucleoside-diphosphate kinase: SerAS9_3817.
(7) New starting compound: UDP => dUDP. dUDP + Thioredoxin disulfide + H2O <=> Thioredoxin + UDP (R02018, EC 1.17.4.1). Catalysed by ribonucleoside-diphosphate reductase alpha chain: SerAS9_3467, SerAS9_3916; ribonucleoside-diphosphate reductase beta chain: SerAS9_3468, SerAS9_3917.
(8) dUDP => dUTP. ATP + dUDP <=> ADP + dUTP (R02331, EC 2.7.4.6). Catalysed by nucleoside-diphosphate kinase: SerAS9_3817.

[Guanine ribonucleotide degradation, GMP => Urate (module M00959, complete in this genome)]
(1) GMP => Guanosine. GMP + H2O <=> Guanosine + Orthophosphate (R01227, EC 3.1.3.5, 3.1.3.-). Catalysed by 5'-nucleotidase: SerAS9_1196; 5'/3'-nucleotidase: SerAS9_0753; 5'-nucleotidase / UDP-sugar diphosphatase: SerAS9_1075; GMP/IMP 5'-nucleotidase: SerAS9_4706.
(2) Guanosine <=> Guanine. Guanosine + Orthophosphate <=> Guanine + alpha-D-Ribose 1-phosphate (R02147, EC 2.4.2.1). Catalysed by purine-nucleoside phosphorylase: SerAS9_4370; purine-nucleoside phosphorylase: SerAS9_0604; purine-nucleoside/S-methyl-5'-thioadenosine phosphorylase / adenosine deaminase: SerAS9_0809; purine/pyrimidine-nucleoside phosphorylase: SerAS9_0948.
(3) Guanine => Xanthine. Guanine + H2O <=> Xanthine + Ammonia (R01676, EC 3.5.4.3). Catalysed by guanine deaminase: SerAS9_2254.
(4) Xanthine => Urate. Reaction R02103 (SerAS9_2255, SerAS9_2256), as in step 7 of module M00958.

[Purine degradation, xanthine => urea (module M00546, partly present)]
(1) Xanthine => Urate. Reaction R02103 (SerAS9_2255, SerAS9_2256), as in step 7 of module M00958.
(2) Urate => 5-Hydroxyisourate. Urate + NADH + H+ + Oxygen <=> 5-Hydroxyisourate + NAD+ + H2O (R09514, EC 1.14.13.113). Catalysed by FAD-dependent urate hydroxylase: SerAS9_2275.
(3) 5-Hydroxyisourate => 5-Hydroxy-2-oxo-4-ureido-2,5-dihydro-1H-imidazole-5-carboxylate. 5-Hydroxyisourate + H2O <=> 5-Hydroxy-2-oxo-4-ureido-2,5-dihydro-1H-imidazole-5-carboxylate (R06601, EC 3.5.2.17). Catalysed by 5-hydroxyisourate hydrolase: SerAS9_0862.
(4) 5-Hydroxy-2-oxo-4-ureido-2,5-dihydro-1H-imidazole-5-carboxylate => (S)-Allantoin. 5-Hydroxy-2-oxo-4-ureido-2,5-dihydro-1H-imidazole-5-carboxylate <=> (S)-Allantoin + CO2 (R06604, EC 4.1.1.97). Catalysed by 2-oxo-4-hydroxy-4-carboxy-5-ureidoimidazoline decarboxylase: SerAS9_0861.
(5) (S)-Allantoin <=> Allantoate. (S)-Allantoin + H2O <=> Allantoate (R02425, EC 3.5.2.5). Catalysed by allantoinase: SerAS9_0840.
(6) Allantoate <=> Urea. Reaction R02422. No gene is listed for this step.

[Further reactions]
D-Ribose 5-phosphate => 5-Phospho-alpha-D-ribose 1-diphosphate. ATP + D-Ribose 5-phosphate <=> AMP + 5-Phospho-alpha-D-ribose 1-diphosphate (R01049, EC 2.7.6.1). Catalysed by ribose-phosphate pyrophosphokinase: SerAS9_1937.
1-(5'-Phosphoribosyl)-5-amino-4-imidazolecarboxamide <=> 5-Amino-4-imidazolecarboxyamide. 1-(5'-Phosphoribosyl)-5-amino-4-imidazolecarboxamide + Diphosphate <=> 5-Amino-4-imidazolecarboxyamide + 5-Phospho-alpha-D-ribose 1-diphosphate (R04378, EC 2.4.2.7). Catalysed by adenine phosphoribosyltransferase: SerAS9_1062.
AMP => Adenine. AMP + H2O <=> Adenine + D-Ribose 5-phosphate (R00182, EC 3.2.2.4). Catalysed by AMP nucleosidase: SerAS9_3215; pyrimidine/purine-5'-nucleotide nucleosidase: SerAS9_3990.
Hypoxanthine => IMP. IMP + Diphosphate <=> Hypoxanthine + 5-Phospho-alpha-D-ribose 1-diphosphate (R01132, EC 2.4.2.8). Catalysed by hypoxanthine phosphoribosyltransferase: SerAS9_4205.
Adenine <=> Deoxyadenosine. Deoxyadenosine + Orthophosphate <=> Adenine + 2-Deoxy-D-ribose 1-phosphate (R02557, EC 2.4.2.1). Catalysed by purine-nucleoside phosphorylase: SerAS9_4370; purine-nucleoside phosphorylase: SerAS9_0604.
dAMP <=> dADP. ATP + dAMP <=> ADP + dADP (R01547, EC 2.7.4.3). Catalysed by adenylate kinase: SerAS9_1067.
dAMP <=> Deoxyadenosine. dAMP + H2O <=> Deoxyadenosine + Orthophosphate (R02088, EC 3.1.3.5, 3.1.3.89). Catalysed by 5'-nucleotidase: SerAS9_1196; 5'/3'-nucleotidase: SerAS9_0753; 5'-nucleotidase: SerAS9_3443; 5'-deoxynucleotidase: SerAS9_3509; 5'-nucleotidase / UDP-sugar diphosphatase: SerAS9_1075.
Deoxyadenosine => Deoxyinosine. Deoxyadenosine + H2O <=> Deoxyinosine + Ammonia (R02556, EC 3.5.4.4). Catalysed by adenosine deaminase: SerAS9_2205.
Deoxyinosine <=> Hypoxanthine. Deoxyinosine + Orthophosphate <=> Hypoxanthine + 2-Deoxy-D-ribose 1-phosphate (R02748, EC 2.4.2.1). Catalysed by purine-nucleoside phosphorylase: SerAS9_4370; purine-nucleoside phosphorylase: SerAS9_0604.
AMP <=> Adenine. AMP + Diphosphate <=> Adenine + 5-Phospho-alpha-D-ribose 1-diphosphate (R00190, EC 2.4.2.7). Catalysed by adenine phosphoribosyltransferase: SerAS9_1062.
Inosine <=> IMP. ATP + Inosine <=> ADP + IMP (R01131, EC 2.7.1.73). Catalysed by inosine kinase: SerAS9_1072.
Inosine => Hypoxanthine. Inosine + H2O <=> Hypoxanthine + D-Ribose (R01770, EC 3.2.2.2). Catalysed by inosine/uridine nucleosidase: SerAS9_4502.
Adenosine <=> Adenine. Adenosine + Orthophosphate <=> Adenine + alpha-D-Ribose 1-phosphate (R01561, EC 2.4.2.1). Catalysed by purine-nucleoside phosphorylase: SerAS9_4370; purine-nucleoside phosphorylase: SerAS9_0604; purine-nucleoside/S-methyl-5'-thioadenosine phosphorylase / adenosine deaminase: SerAS9_0809; purine/pyrimidine-nucleoside phosphorylase: SerAS9_0948.
Xanthine => Xanthosine 5'-phosphate. Xanthosine 5'-phosphate + Diphosphate <=> Xanthine + 5-Phospho-alpha-D-ribose 1-diphosphate (R02142, EC 2.4.2.22, 2.4.2.8). Catalysed by hypoxanthine phosphoribosyltransferase: SerAS9_4205; xanthine phosphoribosyltransferase: SerAS9_0889.
Xanthosine 5'-phosphate => Xanthosine. Xanthosine 5'-phosphate + H2O <=> Xanthosine + Orthophosphate (R02719, EC 3.1.3.5). Catalysed by 5'-nucleotidase: SerAS9_1196; 5'/3'-nucleotidase: SerAS9_0753; 5'-nucleotidase / UDP-sugar diphosphatase: SerAS9_1075.
Xanthosine <=> Xanthine. Xanthosine + Orthophosphate <=> Xanthine + alpha-D-Ribose 1-phosphate (R02297, EC 2.4.2.1). Catalysed by purine-nucleoside phosphorylase: SerAS9_4370; purine-nucleoside phosphorylase: SerAS9_0604; purine/pyrimidine-nucleoside phosphorylase: SerAS9_0948.
(S)-Allantoin <=> (R)(-)-Allantoin (R03925, EC 5.1.99.3). Catalysed by allantoin racemase: SerAS9_0839.
Allantoate => (S)-Ureidoglycine. Allantoate + H2O <=> (S)-Ureidoglycine + Ammonia + CO2 (R02423, EC 3.5.3.9). Catalysed by allantoate deiminase: SerAS9_0860.
Oxalureate => Oxamate + Carbamoyl phosphate. Carbamoyl phosphate + Oxamate <=> Orthophosphate + Oxalureate (R02937, EC 2.1.3.5). Catalysed by oxamate carbamoyltransferase: SerAS9_0851.
Oxamate => Oxalate + Ammonia. Oxamate + H2O <=> Oxalate + Ammonia (R11617, EC 3.5.1.126). Catalysed by oxamate amidohydrolase: SerAS9_0853.
(S)-Ureidoglycine => Glycine + Oxalureate. (S)-Ureidoglycine + Glyoxylate <=> Glycine + Oxalureate (R10908, EC 2.6.1.112). Catalysed by (S)-ureidoglycine---glyoxylate transaminase: SerAS9_0859.
P1,P4-Bis(5'-adenosyl)tetraphosphate => ADP. P1,P4-Bis(5'-adenosyl)tetraphosphate + H2O <=> 2 ADP (R00125, EC 3.6.1.41). Catalysed by bis(5'-nucleosyl)-tetraphosphatase (symmetrical): SerAS9_0656.
ATP => AMP. ATP + H2O <=> AMP + Diphosphate (R00087, EC 3.6.1.9). Catalysed by nucleoside triphosphate diphosphatase: SerAS9_0728.
ATP => 3',5'-Cyclic AMP. ATP <=> 3',5'-Cyclic AMP + Diphosphate (R00089, EC 4.6.1.1). Catalysed by adenylate cyclase, class 1: SerAS9_0140.
3',5'-Cyclic AMP => AMP. 3',5'-Cyclic AMP + H2O <=> AMP (R00191, EC 3.1.4.17, 3.1.4.53). Catalysed by 3',5'-cyclic-nucleotide phosphodiesterase: SerAS9_1226; 3',5'-cyclic-AMP phosphodiesterase: SerAS9_4380.
ATP => dATP. ATP + Formate <=> dATP + CO2 + H2O (R11634, EC 1.1.98.6). Catalysed by ribonucleoside-triphosphate reductase (formate): SerAS9_0470.
GMP => IMP. IMP + Ammonia + NADP+ <=> GMP + NADPH + H+ (R01134, EC 1.7.1.7). Catalysed by GMP reductase: SerAS9_0709.
GMP <=> Guanosine. ATP + Guanosine <=> ADP + GMP (R01228, EC 2.7.1.73). Catalysed by inosine kinase: SerAS9_1072.
Guanine => GMP. GMP + Diphosphate <=> Guanine + 5-Phospho-alpha-D-ribose 1-diphosphate (R01229, EC 2.4.2.22, 2.4.2.8). Catalysed by hypoxanthine phosphoribosyltransferase: SerAS9_4205; xanthine phosphoribosyltransferase: SerAS9_0889.
dGTP => dGMP. dGTP + H2O <=> dGMP + Diphosphate (R01855, EC 3.6.1.-). Catalysed by XTP/dITP diphosphohydrolase: SerAS9_4237.
dGMP <=> Deoxyguanosine. dGMP + H2O <=> Deoxyguanosine + Orthophosphate (R01968, EC 3.1.3.5, 3.1.3.89). Catalysed by 5'-nucleotidase: SerAS9_1196; 5'/3'-nucleotidase: SerAS9_0753; 5'-nucleotidase: SerAS9_3443; 5'-deoxynucleotidase: SerAS9_3509; 5'-nucleotidase / UDP-sugar diphosphatase: SerAS9_1075.
dGMP <=> dGDP. ATP + dGMP <=> ADP + dGDP (R02090, EC 2.7.4.8). Catalysed by guanylate kinase: SerAS9_4953.
N6-Succino-2-amino-2'-deoxyadenylate => dZMP. N6-Succino-2-amino-2'-deoxyadenylate <=> dZMP + Fumarate (R12851, EC 4.3.2.2). Catalysed by adenylosuccinate lyase: SerAS9_1971.
dZMP => dZDP. dZMP + ATP <=> dZDP + ADP (R12852, EC 2.7.4.8). Catalysed by guanylate kinase: SerAS9_4953.
dZDP => dZTP. dZDP + ATP <=> dZTP + ADP (R12853, EC 2.7.4.6). Catalysed by nucleoside-diphosphate kinase: SerAS9_3817.
Deoxyguanosine <=> Guanine. Deoxyguanosine + Orthophosphate <=> Guanine + 2-Deoxy-D-ribose 1-phosphate (R01969, EC 2.4.2.1). Catalysed by purine-nucleoside phosphorylase: SerAS9_4370; purine-nucleoside phosphorylase: SerAS9_0604.
dGTP => Deoxyguanosine. dGTP + H2O <=> Deoxyguanosine + Triphosphate (R01856, EC 3.1.5.1). Catalysed by dGTPase: SerAS9_0722, SerAS9_0894.
GTP => GMP. GTP + H2O <=> GMP + Diphosphate (R00426, EC 3.6.1.9). Catalysed by nucleoside triphosphate diphosphatase: SerAS9_0728.
GTP => Guanosine 3'-diphosphate 5'-triphosphate. ATP + GTP <=> AMP + Guanosine 3'-diphosphate 5'-triphosphate (R00429, EC 2.7.6.5). Catalysed by GTP pyrophosphokinase: SerAS9_0727; GTP diphosphokinase / guanosine-3',5'-bis(diphosphate) 3'-diphosphatase: SerAS9_4955.
Guanosine 3'-diphosphate 5'-triphosphate <=> Guanosine 3',5'-bis(diphosphate). Guanosine 3'-diphosphate 5'-triphosphate + H2O <=> Guanosine 3',5'-bis(diphosphate) + Orthophosphate (R03409, EC 3.6.1.11, 3.6.1.40). Catalysed by exopolyphosphatase / guanosine-5'-triphosphate,3'-diphosphate pyrophosphatase: SerAS9_0119, SerAS9_3748.
Guanosine 3',5'-bis(diphosphate) <=> GDP. Guanosine 3',5'-bis(diphosphate) + H2O <=> GDP + Diphosphate (R00336, EC 3.1.7.2). Catalysed by GTP diphosphokinase / guanosine-3',5'-bis(diphosphate) 3'-diphosphatase: SerAS9_4955.
GTP => 3',5'-Cyclic GMP. GTP <=> 3',5'-Cyclic GMP + Diphosphate (R00434, EC 4.6.1.1). Catalysed by adenylate cyclase, class 1: SerAS9_0140.
3',5'-Cyclic GMP => GMP. 3',5'-Cyclic GMP + H2O <=> GMP (R01234, EC 3.1.4.17). Catalysed by 3',5'-cyclic-nucleotide phosphodiesterase: SerAS9_1226.
GTP => dGTP. GTP + Formate <=> dGTP + CO2 + H2O (R11633, EC 1.1.98.6). Catalysed by ribonucleoside-triphosphate reductase (formate): SerAS9_0470.
ITP => IDP. ITP + H2O <=> IDP + Orthophosphate (R00719, EC 3.6.1.73). Catalysed by inosine/xanthosine triphosphatase: SerAS9_0617.
IDP <=> ITP. ATP + IDP <=> ADP + ITP (R00722, EC 2.7.4.6). Catalysed by nucleoside-diphosphate kinase: SerAS9_3817.
ITP => IMP. ITP + H2O <=> IMP + Diphosphate (R00720, EC 3.6.1.66). Catalysed by XTP/dITP diphosphohydrolase: SerAS9_4237; nucleoside triphosphate diphosphatase: SerAS9_0728.
ADP-ribose => D-Ribose 5-phosphate. ADP-ribose + H2O <=> AMP + D-Ribose 5-phosphate (R01054, EC 3.6.1.13, 3.6.1.-). Catalysed by ADP-ribose diphosphatase: SerAS9_4382; ADP compounds hydrolase: SerAS9_4704.
alpha-D-Ribose 1-phosphate <=> D-Ribose 5-phosphate (R01057, EC 5.4.2.2, 5.4.2.7). Catalysed by phosphoglucomutase: SerAS9_1214; phosphopentomutase: SerAS9_0603.
XTP => Xanthosine 5'-phosphate. XTP + H2O <=> Xanthosine 5'-phosphate + Diphosphate (R02720, EC 3.6.1.66). Catalysed by XTP/dITP diphosphohydrolase: SerAS9_4237.
dIDP <=> dITP. ATP + dIDP <=> ADP + dITP (R03530, EC 2.7.4.6). Catalysed by nucleoside-diphosphate kinase: SerAS9_3817.
dITP => 2'-Deoxyinosine 5'-phosphate. dITP + H2O <=> 2'-Deoxyinosine 5'-phosphate + Diphosphate (R03531, EC 3.6.1.66). Catalysed by XTP/dITP diphosphohydrolase: SerAS9_4237.
2',3'-Cyclic AMP => 3'-AMP. 2',3'-Cyclic AMP + H2O <=> 3'-AMP (R03537, EC 3.1.4.16). Catalysed by 2',3'-cyclic-nucleotide 2'-phosphodiesterase / 3'-nucleotidase: SerAS9_0393, SerAS9_1243.
3'-AMP => Adenosine. 3'-AMP + H2O <=> Adenosine + Orthophosphate (R01562, EC 3.1.3.6). Catalysed by 2',3'-cyclic-nucleotide 2'-phosphodiesterase / 3'-nucleotidase: SerAS9_0393, SerAS9_1243; 5'/3'-nucleotidase: SerAS9_0753.
2',3'-Cyclic GMP => Guanosine 3'-phosphate. 2',3'-Cyclic GMP + H2O <=> Guanosine 3'-phosphate (R05135, EC 3.1.4.16). Catalysed by 2',3'-cyclic-nucleotide 2'-phosphodiesterase / 3'-nucleotidase: SerAS9_0393, SerAS9_1243.
Guanosine 3'-phosphate => Guanosine. Guanosine 3'-phosphate + H2O <=> Guanosine + Orthophosphate (R02148, EC 3.1.3.6). Catalysed by 2',3'-cyclic-nucleotide 2'-phosphodiesterase / 3'-nucleotidase: SerAS9_0393, SerAS9_1243; 5'/3'-nucleotidase: SerAS9_0753.
Sulfate => Adenylyl sulfate. ATP + Sulfate <=> Diphosphate + Adenylyl sulfate (R00529, EC 2.7.7.4). Catalysed by sulfate adenylyltransferase subunit 1: SerAS9_0746; sulfate adenylyltransferase subunit 2: SerAS9_0745.
Adenylyl sulfate => 3'-Phosphoadenylyl sulfate. ATP + Adenylyl sulfate <=> ADP + 3'-Phosphoadenylyl sulfate (R00509, EC 2.7.1.25). Catalysed by adenylylsulfate kinase: SerAS9_0747.

[Modules complete in this genome]
De novo purine biosynthesis, PRPP + glutamine => IMP (M00048)
Adenine ribonucleotide biosynthesis, IMP => ADP,ATP (M00049)
Guanine ribonucleotide biosynthesis, IMP => GDP,GTP (M00050)
Deoxyribonucleotide biosynthesis, ADP/GDP/CDP/UDP => dATP/dGTP/dCTP/dUTP (M00053)
PRPP biosynthesis, ribose-5P => PRPP (M00005)
Guanine ribonucleotide degradation, GMP => Urate (M00959)
Adenine ribonucleotide degradation, AMP => Urate (M00958)
